Butanoate metabolism - Sulfobacillus acidophilus TPY
KEGG pathway say00650
Organism: Sulfobacillus acidophilus TPY (Prokaryotes > Bacteria > Clostridia > Sulfobacillus)
Derived from the reference map by orthology, which does not show that the pathway is active here.
Class: Metabolism > Carbohydrate metabolism

## Reactions
* Acetyl-CoA <=> Acetoacetyl-CoA. 2 Acetyl-CoA <=> CoA + Acetoacetyl-CoA (R00238, EC 2.3.1.9). Catalysed by acetyl-CoA C-acetyltransferase: atoB (TPY_0957), atoB (TPY_1835).
* (S)-3-Hydroxy-3-methylglutaryl-CoA => Acetoacetate + Acetyl-CoA. (S)-3-Hydroxy-3-methylglutaryl-CoA <=> Acetyl-CoA + Acetoacetate (R01360, EC 4.1.3.4). Catalysed by hydroxymethylglutaryl-CoA lyase: hmgL (TPY_2611), TPY_3031.
* 4-Aminobutanoate <=> Succinate semialdehyde. 4-Aminobutanoate + 2-Oxoglutarate <=> Succinate semialdehyde + L-Glutamate (R01648, EC 2.6.1.19). Catalysed by 4-aminobutyrate aminotransferase: TPY_1155; 4-aminobutyrate aminotransferase / (S)-3-amino-2-methylpropionate transaminase / 5-aminovalerate transaminase: puuE (TPY_1859).
* Propan-2-ol <=> Acetone. Propan-2-ol + NAD+ <=> Acetone + NADH + H+ (R10703, EC 1.1.1.-). Catalysed by NAD+-dependent secondary alcohol dehydrogenase Adh1: adhP (TPY_3178).
* Succinate <=> Fumarate. Quinone + Succinate <=> Hydroquinone + Fumarate (R02164, EC 1.3.5.1). Catalysed by succinate dehydrogenase flavoprotein subunit: sdhA (TPY_3362); succinate dehydrogenase iron-sulfur subunit: sdhB (TPY_3361).
* (R)-Malate <=> Pyruvate. (R)-Malate + NAD+ <=> Pyruvate + CO2 + NADH + H+ (R00215, EC 1.1.1.83). Catalysed by tartrate dehydrogenase/decarboxylase / D-malate dehydrogenase: ttuC (TPY_3043).
* Pyruvate => (S)-2-Acetolactate. (S)-2-Acetolactate + CO2 <=> 2 Pyruvate (R00226, EC 2.2.1.6). Catalysed by acetolactate synthase I/II/III large subunit: ilvB (TPY_0677).
* Pyruvate => Acetyl-CoA. 2 Reduced ferredoxin + Acetyl-CoA + CO2 + 2 H+ <=> 2 Oxidized ferredoxin + Pyruvate + CoA (R01196, EC 1.2.7.11). Catalysed by 2-oxoglutarate/2-oxoacid ferredoxin oxidoreductase subunit alpha: korA (TPY_2428); 2-oxoglutarate/2-oxoacid ferredoxin oxidoreductase subunit beta: korB (TPY_2429).
* Butanal => Butanoyl-CoA. Butanal + CoA + NAD+ <=> Butanoyl-CoA + NADH + H+ (R01172, EC 1.2.1.10). Catalysed by acetaldehyde dehydrogenase: mhpF (TPY_0641).
* Butanoic acid => Butanoyl-CoA. ATP + Butanoic acid + CoA <=> AMP + Diphosphate + Butanoyl-CoA (R01176, EC 6.2.1.2). Catalysed by medium-chain acyl-CoA synthetase: acs (TPY_0169).
* Crotonoyl-CoA <=> (S)-3-Hydroxybutanoyl-CoA. (S)-3-Hydroxybutanoyl-CoA <=> Crotonoyl-CoA + H2O (R03026, EC 4.2.1.150, 4.2.1.17). Catalysed by enoyl-CoA hydratase: paaG (TPY_0690); short-chain-enoyl-CoA hydratase: ysiB (TPY_0143).
* (S)-3-Hydroxybutanoyl-CoA <=> Acetoacetyl-CoA. (S)-3-Hydroxybutanoyl-CoA + NADP+ <=> Acetoacetyl-CoA + NADPH + H+ (R01976, EC 1.1.1.157). Catalysed by 3-hydroxybutyryl-CoA dehydrogenase: paaH (TPY_0958), paaH (TPY_3551), TPY_3799, paaH (TPY_3800).
* 2-Hydroxyglutarate <=> 2-Hydroxyglutaryl-CoA. Acetyl-CoA + 2-Hydroxyglutarate <=> Acetate + 2-Hydroxyglutaryl-CoA (R04000, EC 2.8.3.12). Catalysed by glutaconate CoA-transferase, subunit B: gctB (TPY_1604).
* Glutaconyl-1-CoA => Crotonoyl-CoA. Glutaconyl-1-CoA <=> Crotonoyl-CoA + CO2 (R03028, EC 1.3.8.6, 7.2.4.5). Catalysed by glutaconyl-CoA/methylmalonyl-CoA decarboxylase subunit gamma: TPY_3499.
* Propane => Propan-2-ol. Propane + NADH + H+ + Oxygen <=> Propan-2-ol + NAD+ + H2O (R10702, EC 1.14.13.227). Catalysed by propane 2-monooxygenase large subunit: TPY_3182; propane 2-monooxygenase small subunit: TPY_3184; propane monooxygenase reductase component: ascD (TPY_3183); propane monooxygenase coupling protein: TPY_3185.
